Pathway: Lipoic acid metabolism - Christiangramia flava
KEGG pathway gfl00785
Organism: Christiangramia flava (Prokaryotes > Bacteria > Bacteroidota > Christiangramia)
Projected from a reference pathway through KEGG orthologs, so not all of it need apply to this organism.
Class: Metabolism > Metabolism of cofactors and vitamins

Pyruvate oxidation, pyruvate => acetyl-CoA (module M00307, complete in this genome)
(1) Pyruvate + Thiamin diphosphate => 2-(alpha-Hydroxyethyl)thiamine diphosphate. Pyruvate + Thiamin diphosphate <=> 2-(alpha-Hydroxyethyl)thiamine diphosphate + CO2 (R00014, EC 1.2.4.1). Catalysed by pyruvate dehydrogenase E1 component subunit alpha: GRFL_0839; pyruvate dehydrogenase E1 component subunit beta: GRFL_2080.
(2) 2-(alpha-Hydroxyethyl)thiamine diphosphate + Enzyme N6-(lipoyl)lysine <=> [Dihydrolipoyllysine-residue acetyltransferase] S-acetyldihydrolipoyllysine + Thiamin diphosphate (R03270, EC 1.2.4.1). Catalysed by pyruvate dehydrogenase E1 component subunit alpha: GRFL_0839; pyruvate dehydrogenase E1 component subunit beta: GRFL_2080.
(3) [Dihydrolipoyllysine-residue acetyltransferase] S-acetyldihydrolipoyllysine => Acetyl-CoA + Enzyme N6-(dihydrolipoyl)lysine. Acetyl-CoA + Enzyme N6-(dihydrolipoyl)lysine <=> CoA + [Dihydrolipoyllysine-residue acetyltransferase] S-acetyldihydrolipoyllysine (R02569, EC 2.3.1.12). Catalysed by pyruvate dehydrogenase E2 component (dihydrolipoyllysine-residue acetyltransferase): GRFL_0838.
- Alternative to steps 1-3: Pyruvate => Acetyl-CoA. Pyruvate + CoA + NAD+ <=> Acetyl-CoA + CO2 + NADH + H+ (R00209, EC 1.2.1.104). Catalysed by pyruvate dehydrogenase E1 component subunit alpha: GRFL_0839; pyruvate dehydrogenase E1 component subunit beta: GRFL_2080; dihydrolipoyl dehydrogenase: GRFL_0226, GRFL_3427, GRFL_3601; pyruvate dehydrogenase E2 component (dihydrolipoyllysine-residue acetyltransferase): GRFL_0838.
(4) Enzyme N6-(dihydrolipoyl)lysine <=> Enzyme N6-(lipoyl)lysine. Enzyme N6-(dihydrolipoyl)lysine + NAD+ <=> Enzyme N6-(lipoyl)lysine + NADH + H+ (R07618, EC 1.8.1.4). Catalysed by dihydrolipoyl dehydrogenase: GRFL_0226, GRFL_3427, GRFL_3601.

Lipoic acid biosynthesis, plants and bacteria, octanoyl-ACP => dihydrolipoyl-E2/H (module M00881, complete in this genome)
(1) Octanoyl-[acp] => [Lipoyl-carrier protein E2]-N6-octanoyl-L-lysine. Octanoyl-[acp] + Lipoyl-carrier protein E2 <=> [Lipoyl-carrier protein E2]-N6-octanoyl-L-lysine + Acyl-carrier protein (R12427, EC 2.3.1.181). Catalysed by lipoyl(octanoyl) transferase: GRFL_0968.
(2) [Lipoyl-carrier protein E2]-N6-octanoyl-L-lysine => Enzyme N6-(dihydrolipoyl)lysine. [Lipoyl-carrier protein E2]-N6-octanoyl-L-lysine + [Fe-S] cluster scaffold protein carrying a [4Fe-4S]2+ cluster + 2 S-Adenosyl-L-methionine + 2 Reduced [2Fe-2S] ferredoxin + 8 H+ <=> Enzyme N6-(dihydrolipoyl)lysine + [Fe-S] cluster scaffold protein + 2 Hydrogen sulfide + 4 Fe2+ + 2 L-Methionine + 2 5'-Deoxyadenosine + 2 Oxidized [2Fe-2S] ferredoxin (R12423, EC 2.8.1.8). Catalysed by lipoyl synthase: GRFL_0674.
(3) From the substrate of step 1: Octanoyl-[acp] => [Glycine cleavage system H]-N6-octanoyl-L-lysine. Octanoyl-[acp] + Glycine cleavage system H <=> [Glycine cleavage system H]-N6-octanoyl-L-lysine + Acyl-carrier protein (R12428, EC 2.3.1.181). Catalysed by lipoyl(octanoyl) transferase: GRFL_0968.
(4) [Glycine cleavage system H]-N6-octanoyl-L-lysine => Dihydrolipoylprotein. [Glycine cleavage system H]-N6-octanoyl-L-lysine + [Fe-S] cluster scaffold protein carrying a [4Fe-4S]2+ cluster + 2 S-Adenosyl-L-methionine + 2 Reduced [2Fe-2S] ferredoxin + 8 H+ <=> Dihydrolipoylprotein + [Fe-S] cluster scaffold protein + 2 Hydrogen sulfide + 4 Fe2+ + 2 L-Methionine + 2 5'-Deoxyadenosine + 2 Oxidized [2Fe-2S] ferredoxin (R12424, EC 2.8.1.8). Catalysed by lipoyl synthase: GRFL_0674.

Glycine cleavage system (module M00621, complete in this genome)
(1) Glycine + Lipoylprotein <=> [Protein]-S8-aminomethyldihydrolipoyllysine + CO2 (R03425, EC 1.4.4.2). Catalysed by glycine cleavage system P protein (glycine dehydrogenase): GRFL_0826.
(2) [Protein]-S8-aminomethyldihydrolipoyllysine + Tetrahydrofolate <=> Dihydrolipoylprotein + 5,10-Methylenetetrahydrofolate + Ammonia (R04125, EC 2.1.2.10). Catalysed by glycine cleavage system T protein (aminomethyltransferase): GRFL_3188.
(3) Dihydrolipoylprotein <=> Lipoylprotein. Dihydrolipoylprotein + NAD+ <=> Lipoylprotein + NADH + H+ (R03815, EC 1.8.1.4). Catalysed by dihydrolipoyl dehydrogenase: GRFL_0226, GRFL_3427, GRFL_3601.
(4) From the substrate of step 2: Glycine + Tetrahydrofolate => Ammonia + 5,10-Methylenetetrahydrofolate. Glycine + Tetrahydrofolate + NAD+ <=> 5,10-Methylenetetrahydrofolate + Ammonia + CO2 + NADH + H+ (R01221, EC 1.4.1.27). Catalysed by glycine cleavage system P protein (glycine dehydrogenase): GRFL_0826; dihydrolipoyl dehydrogenase: GRFL_0226, GRFL_3427, GRFL_3601; glycine cleavage system T protein (aminomethyltransferase): GRFL_3188; glycine cleavage system H protein: GRFL_1969.

Further reactions
- 2-Oxoglutarate + Thiamin diphosphate => 3-Carboxy-1-hydroxypropyl-ThPP. 2-Oxoglutarate + Thiamin diphosphate <=> 3-Carboxy-1-hydroxypropyl-ThPP + CO2 (R00621, EC 1.2.4.2). Catalysed by 2-oxoglutarate dehydrogenase E1 component: GRFL_1173.
- 3-Carboxy-1-hydroxypropyl-ThPP + Enzyme N6-(lipoyl)lysine <=> [Dihydrolipoyllysine-residue succinyltransferase] S-succinyldihydrolipoyllysine + Thiamin diphosphate (R03316, EC 1.2.4.2). Catalysed by 2-oxoglutarate dehydrogenase E1 component: GRFL_1173.
- Links Thiamin diphosphate + 3-Methyl-2-oxobutanoic acid and 2-Methyl-1-hydroxypropyl-ThPP. 3-Methyl-2-oxobutanoic acid + Thiamin diphosphate <=> 2-Methyl-1-hydroxypropyl-ThPP + CO2 (R07599, EC 1.2.4.4). Catalysed by 2-oxoisovalerate dehydrogenase E1 component: GRFL_3286.
- Links 2-Methyl-1-hydroxypropyl-ThPP + Enzyme N6-(lipoyl)lysine and Thiamin diphosphate + [Dihydrolipoyllysine-residue (2-methylpropanoyl)transferase] S-(2-methylpropanoyl)dihydrolipoyllysine. 2-Methyl-1-hydroxypropyl-ThPP + Enzyme N6-(lipoyl)lysine <=> [Dihydrolipoyllysine-residue (2-methylpropanoyl)transferase] S-(2-methylpropanoyl)dihydrolipoyllysine + Thiamin diphosphate (R07600, EC 1.2.4.4). Catalysed by 2-oxoisovalerate dehydrogenase E1 component: GRFL_3286.
- Links Thiamin diphosphate + 4-Methyl-2-oxopentanoate and 3-Methyl-1-hydroxybutyl-ThPP. 4-Methyl-2-oxopentanoate + Thiamin diphosphate <=> 3-Methyl-1-hydroxybutyl-ThPP + CO2 (R07601, EC 1.2.4.4). Catalysed by 2-oxoisovalerate dehydrogenase E1 component: GRFL_3286.
- Links 3-Methyl-1-hydroxybutyl-ThPP + Enzyme N6-(lipoyl)lysine and Thiamin diphosphate + [Dihydrolipoyllysine-residue (2-methylpropanoyl)transferase] S-(3-methylbutanoyl)dihydrolipoyllysine. 3-Methyl-1-hydroxybutyl-ThPP + Enzyme N6-(lipoyl)lysine <=> [Dihydrolipoyllysine-residue (2-methylpropanoyl)transferase] S-(3-methylbutanoyl)dihydrolipoyllysine + Thiamin diphosphate (R07602, EC 1.2.4.4). Catalysed by 2-oxoisovalerate dehydrogenase E1 component: GRFL_3286.
- Links Thiamin diphosphate + (S)-3-Methyl-2-oxopentanoic acid and 2-Methyl-1-hydroxybutyl-ThPP. (S)-3-Methyl-2-oxopentanoic acid + Thiamin diphosphate <=> 2-Methyl-1-hydroxybutyl-ThPP + CO2 (R07603, EC 1.2.4.4). Catalysed by 2-oxoisovalerate dehydrogenase E1 component: GRFL_3286.
- Links 2-Methyl-1-hydroxybutyl-ThPP + Enzyme N6-(lipoyl)lysine and Thiamin diphosphate + [Dihydrolipoyllysine-residue (2-methylpropanoyl)transferase] S-(2-methylbutanoyl)dihydrolipoyllysine. 2-Methyl-1-hydroxybutyl-ThPP + Enzyme N6-(lipoyl)lysine <=> [Dihydrolipoyllysine-residue (2-methylpropanoyl)transferase] S-(2-methylbutanoyl)dihydrolipoyllysine + Thiamin diphosphate (R07604, EC 1.2.4.4). Catalysed by 2-oxoisovalerate dehydrogenase E1 component: GRFL_3286.
- [Dihydrolipoyllysine-residue succinyltransferase] S-glutaryldihydrolipoyllysine => Enzyme N6-(dihydrolipoyl)lysine + Glutaryl-CoA. Glutaryl-CoA + Enzyme N6-(dihydrolipoyl)lysine <=> CoA + [Dihydrolipoyllysine-residue succinyltransferase] S-glutaryldihydrolipoyllysine (R02571, EC 2.3.1.61). Catalysed by 2-oxoglutarate dehydrogenase E2 component (dihydrolipoamide succinyltransferase): GRFL_1172, GRFL_2560.
- [Dihydrolipoyllysine-residue succinyltransferase] S-succinyldihydrolipoyllysine => Succinyl-CoA + Enzyme N6-(dihydrolipoyl)lysine. Succinyl-CoA + Enzyme N6-(dihydrolipoyl)lysine <=> CoA + [Dihydrolipoyllysine-residue succinyltransferase] S-succinyldihydrolipoyllysine (R02570, EC 2.3.1.61). Catalysed by 2-oxoglutarate dehydrogenase E2 component (dihydrolipoamide succinyltransferase): GRFL_1172, GRFL_2560.

Modules complete in this genome
- Glycine cleavage system (M00621)
- Pyruvate oxidation, pyruvate => acetyl-CoA (M00307)
- Lipoic acid biosynthesis, plants and bacteria, octanoyl-ACP => dihydrolipoyl-E2/H (M00881)
